Peroxisome - Thermocrinis ruber
KEGG pathway trd04146
Organism: Thermocrinis ruber (Prokaryotes > Bacteria > Aquificota > Thermocrinis)
The steps and any description are KEGG's general ones. This genome's genes are matched to them by orthology.
Class: Cellular Processes > Transport and catabolism

Genes
  THERU_01895: long-chain fatty acid--CoA ligase [K01897; EC 6.2.1.3]
  THERU_08440: isocitrate dehydrogenase [K00031; EC 1.1.1.42]
  THERU_02615: superoxide dismutase [K04565; EC 1.15.1.1]
  THERU_02250: superoxide dismutase [K04564; EC 1.15.1.1]
